Various types of N-glycan biosynthesis in Fervidicoccus fontis (strain DSM 19380 / VKM B-2539 / Kam940)
Subsystem of Path2Models BMID000000142359, a genome-scale metabolic model of Fervidicoccus fontis (strain DSM 19380 / VKM B-2539 / Kam940). It holds 1 reaction and 1 gene.
The model assigns no subsystems; reactions are grouped by the KEGG pathway of their KEGG reaction, so a group may be only a fragment of its pathway. Arrows are two-way because the pipeline did not curate directions.

- Dolichyl diphosphate + MNXM9288 ⇌ Protein asparagine + MNXM9308 in the intracellular. R05976_c (EC 2.4.99.18), encoded by FFONT_RS00580.